# Integrated stress response (ISR) signaling pathway - Corynebacterium cystitidis
KEGG pathway ccys04156
Organism: Corynebacterium cystitidis (Prokaryotes > Bacteria > Actinomycetota > Corynebacterium)
Projected from a reference pathway through KEGG orthologs, so not all of it need apply to this organism.
Class: Cellular Processes > Cell growth and death

## Genes
dnaK (SAMEA4530656_0014): molecular chaperone DnaK [K04043]
groEL2 (SAMEA4530656_0145): chaperonin GroEL [K04077; EC 5.6.1.7]
groEL (SAMEA4530656_1950): chaperonin GroEL [K04077; EC 5.6.1.7]
